Butanoate metabolism in Demequina aurantiaca NBRC 106265
Subsystem of EMBL GEMs Demequina aurantiaca NBRC 106265, a genome-scale metabolic model of Demequina aurantiaca NBRC 106265. It holds 3 reactions and 2 genes.
The model file names no subsystems; reactions are grouped by the subsystem or pathway that their identifiers have in BiGG, VMH, KEGG or MetaCyc, so a group may be only a fragment of its pathway.

reaction | equation | compartment | EC | gene rule | PMID
ACTD: Acetoin dehydrogenase | NAD+ + R Acetoin -> H+ + NADH + Diacetyl | cytosol | 1.1.1.303 | WP_061962753.1 | -
ACTDa: Acetoin dehydrogenase | NADP+ + R Acetoin -> H+ + NADPH + Diacetyl | cytosol | - | WP_061962753.1 | -
HCO3E: HCO3 equilibration reaction | CO2 + H2O <-> H+ + Bicarbonate | cytosol | 4.2.1.1 | WP_061963052.1 (can also be spontaneous) | -

Genes: WP_061962753.1, WP_061963052.1